# Protein translocation > peroxisome > importomer translocation system > receptor polyubiquitination system > component Pex2

Organism: Chenopodium quinoa
Source: MapMan bin assignment (MapMan store resource 546)

Genes assigned to this bin (2):
- aur62011685-ra
- aur62016511-ra

Identifier: 23.4.1.4.1
Parent bin: Protein translocation > peroxisome > importomer translocation system > receptor polyubiquitination system
